Protein biosynthesis > translation initiation > Pre-Initiation Complex (PIC) module > eIF3 mRNA-to-PIC binding complex > component eIF3h
Durio zibethinus, MapMan bin assignment (PLAZA 5.0)

Identifier: 17.4.1.3.8
Parent bin: Protein biosynthesis > translation initiation > Pre-Initiation Complex (PIC) module > eIF3 mRNA-to-PIC binding complex

Genes assigned to this bin (2):
- Duzib151G0358
- Duzib268G0303
